Organism: Fusarium mexicanum. Proteins placed by automatic annotation (unreviewed entries).

Sub-pathway: (R)-lactate from methylglyoxal
Step 2 of 2: hydroxyacylglutathione hydrolase (EC 3.1.2.6). Genes: FMEXI_5889 (A0A8H5J1A3)
  an S-(2-hydroxyacyl)glutathione + H2O = a 2-hydroxy carboxylate + glutathione + H(+) [RHEA:21864]

Not placed at a step:
Other members. Genes: FMEXI_9575 (A0A8H5IP15)

Pathway: methylglyoxal degradation (secondary metabolite metabolism) in Fusarium mexicanum.
